7-cyano-7-deazaguanine biosynthesis in Pollutimonas nitritireducens

Class: Purine metabolism. Proteins placed by automatic annotation (unreviewed entries).

Member: 6-carboxytetrahydropterin synthase (EC 4.1.2.50). Genes: queD (CR155_18895, A0A2N4UBC8)
  7,8-dihydroneopterin 3'-triphosphate + H2O = 6-carboxy-5,6,7,8-tetrahydropterin + triphosphate + acetaldehyde + 2 H(+) [RHEA:27966]
Member: 7-carboxy-7-deazaguanine synthase (EC 4.3.99.3). Genes: queE (CR155_18885, A0A2N4UBE9)
  6-carboxy-5,6,7,8-tetrahydropterin + H(+) = 7-carboxy-7-carbaguanine + NH4(+) [RHEA:27974]
Member: 7-cyano-7-deazaguanine synthase (EC 6.3.4.20). Genes: queC (CR155_18890, A0A2N4UBC0)
  7-carboxy-7-carbaguanine + NH4(+) + 2 ATP = 7-cyano-7-carbaguanine + 2 AMP + 2 diphosphate + 2 H(+) [RHEA:27982]
